IMP biosynthesis via salvage pathway in Larkinella terrae

Class: Purine metabolism. Proteins placed by automatic annotation (unreviewed entries).

Sub-pathway: IMP from hypoxanthine
Step 1 of 1: hypoxanthine phosphoribosyltransferase (EC 2.4.2.8). Genes: hpt (GJJ30_08415, A0A7K0EHX6)
  IMP + diphosphate = hypoxanthine + 5-phospho-alpha-D-ribose 1-diphosphate [RHEA:17973]
  GMP + diphosphate = guanine + 5-phospho-alpha-D-ribose 1-diphosphate [RHEA:25424]
